Organism: Rhodovarius crocodyli. Proteins placed by automatic annotation (unreviewed entries).

Member: glycine hydroxymethyltransferase (EC 2.1.2.1); D-alanine 2-hydroxymethyltransferase (EC 2.1.2.7). Genes: glyA (EOD42_21070, A0A437M265)
  (6R)-5,10-methylene-5,6,7,8-tetrahydrofolate + glycine + H2O = (6S)-5,6,7,8-tetrahydrofolate + L-serine [RHEA:15481]
  (6R)-5,10-methylene-5,6,7,8-tetrahydrofolate + D-alanine + H2O = 2-methylserine + (6S)-5,6,7,8-tetrahydrofolate [RHEA:10064]
Member: methylenetetrahydrofolate reductase (NADH) (EC 1.5.1.54); methylenetetrahydrofolate reductase [NAD(P)H] (EC 1.5.1.20). Genes: EOD42_19245 (A0A437M419), metF (EOD42_16225, A0A437MDW6)
  (6S)-5-methyl-5,6,7,8-tetrahydrofolate + NAD(+) = (6R)-5,10-methylene-5,6,7,8-tetrahydrofolate + NADH + H(+) [RHEA:19821]
Member: formate--tetrahydrofolate ligase (EC 6.3.4.3). Genes: fhs (EOD42_01620, A0A437MMF6)
  (6S)-5,6,7,8-tetrahydrofolate + formate + ATP = (6R)-10-formyltetrahydrofolate + ADP + phosphate [RHEA:20221]
Member: methylenetetrahydrofolate dehydrogenase (NADP(+)) (EC 1.5.1.5); methenyltetrahydrofolate cyclohydrolase (EC 3.5.4.9). Genes: folD (EOD42_01990, A0A437MMQ4)
  (6R)-5,10-methylene-5,6,7,8-tetrahydrofolate + NADP(+) = (6R)-5,10-methenyltetrahydrofolate + NADPH [RHEA:22812]
  (6R)-5,10-methenyltetrahydrofolate + H2O = (6R)-10-formyltetrahydrofolate + H(+) [RHEA:23700]

Pathway: tetrahydrofolate interconversion (one-carbon metabolism) in Rhodovarius crocodyli.
